One subsystem of Path2Models BMID000000142359, a genome-scale metabolic model of Fervidicoccus fontis (strain DSM 19380 / VKM B-2539 / Kam940): 18 reactions and 17 genes.
The model assigns no subsystems; reactions are grouped by the KEGG pathway of their KEGG reaction, so a group may be only a fragment of its pathway. Arrows are two-way because the pipeline did not curate directions.

1. 5-phosphoribosylamine:diphosphate phospho-alpha-D-ribosyltransferase (glutamate-amidating), EC 2.4.2.14
   H2O + L-glutamine zwitterion + 5-phosphoribosyl diphosphate <-> diphosphate(3-) + 5-phosphonato-D-ribosylaminium(1-) + L-glutamate  (intracellular)
   Genes: FFONT_RS02730 or purF

2. L-aspartate:L-glutamine amido-ligase (AMP-forming), EC 6.3.5.4
   H2O + ATP + L-glutamine zwitterion + L-aspartate(1-) <-> H(+) + diphosphate(3-) + AMP + L-asparagine zwitterion + L-glutamate  (intracellular)
   Genes: FFONT_RS00175 or asnB or FFONT_RS00515

3. L-aspartate:ammonia ligase (AMP-forming), EC 6.3.1.1, 6.3.5.4
   H(+) + diphosphate(3-) + AMP + L-asparagine zwitterion <-> NH4(+) + ATP + L-aspartate(1-)  (intracellular)
   Genes: FFONT_RS00175 or asnB

4. IMP:L-aspartate ligase (GDP-forming), EC 6.3.4.4
   H(+) + IMP(2-) + L-aspartate(1-) + GTP <-> 2 H(+) + GDP(2-) + N(6)-(1,2-dicarboxylatoethyl)-AMP(4-) + phosphate  (intracellular)
   Genes: FFONT_RS02715

5. N6-(1,2-dicarboxyethyl)AMP AMP-lyase (fumarate-forming), EC 4.3.2.2
   AMP + fumarate(2-) <-> N(6)-(1,2-dicarboxylatoethyl)-AMP(4-)  (intracellular)
   Genes: purB

6. carbamoyl-phosphate:L-aspartate carbamoyltransferase, EC 2.1.3.2
   H(+) + N-carbamoyl-L-aspartate(2-) + phosphate <-> carbamoyl phosphate(2-) + L-aspartate(1-)  (intracellular)
   Genes: pyrI or pyrB

7. L-Aspartate:2-oxoglutarate aminotransferase, EC 2.6.1.1
   oxaloacetate + L-glutamate <-> 2-oxoglutarate + L-aspartate(1-)  (intracellular)
   Genes: FFONT_RS04390

8. L-Glutamate:NADP+ oxidoreductase (transaminating), EC 1.4.1.13
   H(+) + 2-oxoglutarate + L-glutamine zwitterion + NADPH <-> NADP(+) + 2 L-glutamate  (intracellular)
   Genes: FFONT_RS00515 or FFONT_RS03575 or FFONT_RS04390 or FFONT_RS00175 or asnB

9. L-glutamate:NAD+ oxidoreductase (transaminating), EC 1.4.1.14
   H(+) + NADH(2-) + 2-oxoglutarate + L-glutamine zwitterion <-> NAD(+) + 2 L-glutamate  (intracellular)
   Genes: FFONT_RS00515 or FFONT_RS03575 or FFONT_RS04390 or FFONT_RS00175 or asnB

10. L-glutamate:NAD+ oxidoreductase (deaminating), EC 1.4.1.2, 1.4.1.3, 1.4.1.4
   H2O + NAD(+) + L-glutamate <-> H(+) + NADH(2-) + NH4(+) + 2-oxoglutarate  (intracellular)
   Genes: FFONT_RS03575 or FFONT_RS00515 or FFONT_RS04390

11. L-Glutamate:NADP+ oxidoreductase (deaminating), EC 1.4.1.13, 1.4.1.2, 1.4.1.3, 1.4.1.4
   H2O + NADP(+) + L-glutamate <-> H(+) + NH4(+) + 2-oxoglutarate + NADPH  (intracellular)
   Genes: FFONT_RS03575 or FFONT_RS00515 or FFONT_RS04390

12. 4-aminobutanoate:2-oxoglutarate aminotransferase, EC 2.6.1.19
   4-oxobutanoate + L-glutamate <-> 4-aminobutanoate + 2-oxoglutarate  (intracellular)
   Genes: FFONT_RS04450 or FFONT_RS05490

13. 4-aminobutyrate transaminase (pyruvate dependent), EC 2.6.1.-, 2.6.1.96
   4-oxobutanoate + L-alanine zwitterion <-> 4-aminobutanoate + pyruvate  (intracellular)
   Genes: FFONT_RS04450 or FFONT_RS05490

14. L-Glutamate:ammonia ligase (ADP-forming), EC 6.3.1.2
   H(+) + L-glutamine zwitterion + ADP + phosphate <-> NH4(+) + ATP + L-glutamate  (intracellular)
   Genes: glnA

15. L-glutamine:D-fructose-6-phosphate isomerase (deaminating), EC 2.6.1.16
   L-glutamine zwitterion + beta-D-fructofuranose 6-phosphate(2-) <-> 2-ammonio-2-deoxy-D-glucopyranose 6-phosphate(1-) + L-glutamate  (intracellular)
   Genes: glmS or FFONT_RS06935

16. L-Glutamine amidohydrolase, EC 1.4.1.13, 1.4.7.1, 3.5.1.2, 3.5.1.38, 4.3.3.6, 6.3.5.4, 6.3.5.5
   H2O + L-glutamine zwitterion <-> NH4(+) + L-glutamate  (intracellular)
   Genes: glnA

17. L-Asparagine amidohydrolase, EC 3.5.1.1, 3.5.1.38, 3.5.5.4
   NH4(+) + L-aspartate(1-) <-> L-asparagine zwitterion + H2O  (intracellular)
   Genes: FFONT_RS00175 or asnB

18. Carbon-dioxide:ammonia ligase (ADP-forming,carbamate-phosphorylating), EC 6.3.4.16
   3 H(+) + carbamoyl phosphate(2-) + 2 ADP + phosphate <-> CO(2) + NH4(+) + H2O + 2 ATP  (intracellular)
   Genes: arcC

Genes: FFONT_RS02730, purF, purB, FFONT_RS02715, pyrI, pyrB, FFONT_RS00175, asnB, FFONT_RS00515, FFONT_RS04390, FFONT_RS03575, FFONT_RS04450, FFONT_RS05490, glnA, glmS, FFONT_RS06935, arcC

Subsystem: Alanine, aspartate and glutamate metabolism